Organism: Labedella populi. Proteins placed by automatic annotation (unreviewed entries).

Sub-pathway: IMP from 5-formamido-1-(5-phospho-D-ribosyl)imidazole-4-carboxamide
Step 1 of 1: IMP cyclohydrolase (EC 3.5.4.10); phosphoribosylaminoimidazolecarboxamide formyltransferase (EC 2.1.2.3). Genes: purH (ELQ92_06465, A0A3S4E6F3)
  IMP + H2O = 5-formamido-1-(5-phospho-D-ribosyl)imidazole-4-carboxamide [RHEA:18445]
  (6R)-10-formyltetrahydrofolate + 5-amino-1-(5-phospho-beta-D-ribosyl)imidazole-4-carboxamide = 5-formamido-1-(5-phospho-D-ribosyl)imidazole-4-carboxamide + (6S)-5,6,7,8-tetrahydrofolate [RHEA:22192]

Sub-pathway: N(1)-(5-phospho-D-ribosyl)glycinamide from 5-phospho-alpha-D-ribose 1-diphosphate
Step 1 of 2: amidophosphoribosyltransferase (EC 2.4.2.14). Genes: purF (ELQ92_03960, A0A444QFN3)
  5-phospho-beta-D-ribosylamine + L-glutamate + diphosphate = 5-phospho-alpha-D-ribose 1-diphosphate + L-glutamine + H2O [RHEA:14905]
Step 2 of 2: phosphoribosylamine--glycine ligase (EC 6.3.4.13). Genes: purD (ELQ92_03940, A0A444QFR5)
  5-phospho-beta-D-ribosylamine + glycine + ATP = N(1)-(5-phospho-beta-D-ribosyl)glycinamide + ADP + phosphate + H(+) [RHEA:17453]

Sub-pathway: N(2)-formyl-N(1)-(5-phospho-D-ribosyl)glycinamide from N(1)-(5-phospho-D-ribosyl)glycinamide (10-formyl THF route)
Step 1 of 1: phosphoribosylglycinamide formyltransferase 1 (EC 2.1.2.2). Genes: purN (ELQ92_06460, A0A444QCR9)
  N(1)-(5-phospho-beta-D-ribosyl)glycinamide + (6R)-10-formyltetrahydrofolate = N(2)-formyl-N(1)-(5-phospho-beta-D-ribosyl)glycinamide + (6S)-5,6,7,8-tetrahydrofolate + H(+) [RHEA:15053]

Sub-pathway: 5-amino-1-(5-phospho-D-ribosyl)imidazole from N(2)-formyl-N(1)-(5-phospho-D-ribosyl)glycinamide
Step 1 of 2: phosphoribosylformylglycinamidine synthase (EC 6.3.5.3). Genes: purS (ELQ92_03910, A0A3S4CEW8), purL (ELQ92_03880, A0A3S5CPB2)
  N(2)-formyl-N(1)-(5-phospho-beta-D-ribosyl)glycinamide + L-glutamine + ATP + H2O = 2-formamido-N(1)-(5-O-phospho-beta-D-ribosyl)acetamidine + L-glutamate + ADP + phosphate + H(+) [RHEA:17129]
Step 1 of 2: phosphoribosylformylglycinamidine synthase (EC 6.3.5.3); glutaminase (EC 3.5.1.2). Genes: purQ (ELQ92_03905, A0A3S4AGJ2)
  N(2)-formyl-N(1)-(5-phospho-beta-D-ribosyl)glycinamide + L-glutamine + ATP + H2O = 2-formamido-N(1)-(5-O-phospho-beta-D-ribosyl)acetamidine + L-glutamate + ADP + phosphate + H(+) [RHEA:17129]
  L-glutamine + H2O = L-glutamate + NH4(+) [RHEA:15889]
Step 2 of 2: phosphoribosylformylglycinamidine cyclo-ligase (EC 6.3.3.1). Genes: purM (ELQ92_03955, A0A3S5CPB5)
  2-formamido-N(1)-(5-O-phospho-beta-D-ribosyl)acetamidine + ATP = 5-amino-1-(5-phospho-beta-D-ribosyl)imidazole + ADP + phosphate + H(+) [RHEA:23032]

Sub-pathway: 5-amino-1-(5-phospho-D-ribosyl)imidazole-4-carboxylate from 5-amino-1-(5-phospho-D-ribosyl)imidazole (N5-CAIR route)
Step 1 of 2: 5-(carboxyamino)imidazole ribonucleotide synthase (EC 6.3.4.18). Genes: purK (ELQ92_04735, A0A444QG65)
  5-amino-1-(5-phospho-beta-D-ribosyl)imidazole + hydrogencarbonate + ATP = 5-carboxyamino-1-(5-phospho-D-ribosyl)imidazole + ADP + phosphate + 2 H(+) [RHEA:19317]
Step 2 of 2: 5-(carboxyamino)imidazole ribonucleotide mutase (EC 5.4.99.18). Genes: purE (ELQ92_04740, A0A3S4A385)
  5-carboxyamino-1-(5-phospho-D-ribosyl)imidazole + H(+) = 5-amino-1-(5-phospho-D-ribosyl)imidazole-4-carboxylate [RHEA:13193]

Sub-pathway: 5-amino-1-(5-phospho-D-ribosyl)imidazole-4-carboxamide from 5-amino-1-(5-phospho-D-ribosyl)imidazole-4-carboxylate
Step 1 of 2: phosphoribosylaminoimidazolesuccinocarboxamide synthase (EC 6.3.2.6). Genes: purC (ELQ92_03925, A0A3S4AVP9)
  5-amino-1-(5-phospho-D-ribosyl)imidazole-4-carboxylate + L-aspartate + ATP = (2S)-2-[5-amino-1-(5-phospho-beta-D-ribosyl)imidazole-4-carboxamido]succinate + ADP + phosphate + 2 H(+) [RHEA:22628]

Sub-pathway: formate from 10-formyl-5,6,7,8-tetrahydrofolate
Step 1 of 1: formyltetrahydrofolate deformylase (EC 3.5.1.10). Genes: purU (ELQ92_06615, A0A444QDQ1)
  (6R)-10-formyltetrahydrofolate + H2O = (6S)-5,6,7,8-tetrahydrofolate + formate + H(+) [RHEA:19833]

Pathway: IMP biosynthesis via de novo pathway (purine metabolism) in Labedella populi.
